L-lysine biosynthesis via DAP pathway in Streptomyces afghaniensis 772

Class: Amino-acid biosynthesis. Proteins placed by automatic annotation (unreviewed entries).

Sub-pathway: (S)-tetrahydrodipicolinate from L-aspartate
Step 1 of 4: aspartate kinase (EC 2.7.2.4). Genes: STAFG_4125 (S4MY17)
  L-aspartate + ATP = 4-phospho-L-aspartate + ADP [RHEA:23776]
Step 2 of 4: aspartate-semialdehyde dehydrogenase (EC 1.2.1.11). Genes: asd (STAFG_4124, S4MQ64)
  L-aspartate 4-semialdehyde + phosphate + NADP(+) = 4-phospho-L-aspartate + NADPH + H(+) [RHEA:24284]
Step 3 of 4: 4-hydroxy-tetrahydrodipicolinate synthase (EC 4.3.3.7). Genes: dapA (STAFG_4755, S4MFD8), dapA (STAFG_5109, S4NHG6)
  L-aspartate 4-semialdehyde + pyruvate = (2S,4S)-4-hydroxy-2,3,4,5-tetrahydrodipicolinate + H2O + H(+) [RHEA:34171]
Step 4 of 4: 4-hydroxy-tetrahydrodipicolinate reductase (EC 1.17.1.8). Genes: dapB (STAFG_4750, S4MFD3)
  (S)-2,3,4,5-tetrahydrodipicolinate + NAD(+) + H2O = (2S,4S)-4-hydroxy-2,3,4,5-tetrahydrodipicolinate + NADH + H(+) [RHEA:35323]
  (S)-2,3,4,5-tetrahydrodipicolinate + NADP(+) + H2O = (2S,4S)-4-hydroxy-2,3,4,5-tetrahydrodipicolinate + NADPH + H(+) [RHEA:35331]

Sub-pathway: L-lysine from DL-2,6-diaminopimelate
Step 1 of 1: diaminopimelate decarboxylase (EC 4.1.1.20). Genes: lysA (STAFG_3630, S4MIC6)
  meso-2,6-diaminopimelate + H(+) = L-lysine + CO2 [RHEA:15101]

Sub-pathway: LL-2,6-diaminopimelate from (S)-tetrahydrodipicolinate (succinylase route)
Step 1 of 3: 2,3,4,5-tetrahydropyridine-2,6-dicarboxylate N-succinyltransferase (EC 2.3.1.117). Genes: dapD (STAFG_5104, S4NHG2)
  (S)-2,3,4,5-tetrahydrodipicolinate + succinyl-CoA + H2O = (S)-2-succinylamino-6-oxoheptanedioate + CoA [RHEA:17325]
